MapMan bin: Phytohormone action > signalling peptides > NCRP (non-cysteine-rich-peptide) category > CLE-TDIF-peptide activity
Species: Helianthus annuus
Database: MapMan bin assignment (PLAZA 5.0)
Identifier: 11.10.1.9
Parent bin: Phytohormone action > signalling peptides > NCRP (non-cysteine-rich-peptide) category
Child terms with annotated genes: Phytohormone action > signalling peptides > NCRP (non-cysteine-rich-peptide) category > CLE-TDIF-peptide activity > TDIF-precursor polypeptide (1); Phytohormone action > signalling peptides > NCRP (non-cysteine-rich-peptide) category > CLE-TDIF-peptide activity > TDIF-peptide receptor (PXY) (2)

Phytohormone action > signalling peptides > NCRP (non-cysteine-rich-peptide) category > CLE-TDIF-peptide activity > TDIF-precursor polypeptide (1):
HanXRQChr11g0330441

Phytohormone action > signalling peptides > NCRP (non-cysteine-rich-peptide) category > CLE-TDIF-peptide activity > TDIF-peptide receptor (PXY) (2):
- HanXRQChr13g0420541
- HanXRQChr14g0461311
